A KEGG organism pathway
Organism: Bactrocera oleae (olive fruit fly) (Eukaryotes > Animals > Insects > Diptera)
Derived from the reference map by orthology, which does not show that the pathway is active here.

[Reactions]
* 1-(1-Alkenyl)-sn-glycero-3-phosphocholine => sn-Glycero-3-phosphocholine. 1-(1-Alkenyl)-sn-glycero-3-phosphocholine + H2O <=> Aldehyde + sn-Glycero-3-phosphocholine (R02745, EC 3.3.2.2). Catalysed by alkenylglycerophosphocholine hydrolase: 106617814.
* sn-Glycero-3-phosphoethanolamine => 1-(1-Alkenyl)-sn-glycero-3-phosphoethanolamine. 1-(1-Alkenyl)-sn-glycero-3-phosphoethanolamine + H2O <=> Aldehyde + sn-Glycero-3-phosphoethanolamine (R03415, EC 3.3.2.2). Catalysed by alkenylglycerophosphocholine hydrolase: 106617814.
* O-1-Alk-1-enyl-2-acyl-sn-glycero-3-phosphoethanolamine => 1-(1-Alkenyl)-sn-glycero-3-phosphoethanolamine. O-1-Alk-1-enyl-2-acyl-sn-glycero-3-phosphoethanolamine + H2O <=> 1-(1-Alkenyl)-sn-glycero-3-phosphoethanolamine + Carboxylate (R07379, EC 3.1.1.4). Catalysed by secretory phospholipase A2: 106614248, 106616173, GIIIspla2 (106618483), GXIVsPLA2 (106623722), sPLA2 (118683253); calcium-independent phospholipase A2: iPLA2-VIA (106617612).
* O-1-Alk-1-enyl-2-acyl-sn-glycero-3-phosphoethanolamine <=> 1-Alkenyl-2-acylglycerol. O-1-Alk-1-enyl-2-acyl-sn-glycero-3-phosphoethanolamine + CMP <=> 1-Alkenyl-2-acylglycerol + CDP-ethanolamine (R07384, EC 2.7.8.1). Catalysed by ethanolaminephosphotransferase: bbc (106614481), 106621812, 106623178.
* O-1-Alk-1-enyl-2-acyl-sn-glycero-3-phosphoethanolamine => 2-Acyl-1-(1-alkenyl)-sn-glycero-3-phosphate. O-1-Alk-1-enyl-2-acyl-sn-glycero-3-phosphoethanolamine + H2O <=> 2-Acyl-1-(1-alkenyl)-sn-glycero-3-phosphate + Ethanolamine (R07385, EC 3.1.4.4). Catalysed by phospholipase D1/2: Pld (106616863).
* 2-Acetyl-1-alkyl-sn-glycero-3-phosphocholine => 1-Organyl-2-lyso-sn-glycero-3-phosphocholine. 2-Acetyl-1-alkyl-sn-glycero-3-phosphocholine + H2O <=> 1-Organyl-2-lyso-sn-glycero-3-phosphocholine + Acetate (R04452, EC 3.1.1.47). Catalysed by platelet-activating factor acetylhydrolase IB subunit alpha: Lis-1 (106621299).
* 1-Organyl-2-lyso-sn-glycero-3-phosphocholine => 2-Acetyl-1-alkyl-sn-glycero-3-phosphocholine. Acetyl-CoA + 1-Organyl-2-lyso-sn-glycero-3-phosphocholine <=> CoA + 2-Acetyl-1-alkyl-sn-glycero-3-phosphocholine (R03437, EC 2.3.1.67). Catalysed by lysophosphatidylcholine acyltransferase / lyso-PAF acetyltransferase: LPCAT (106616326).
* 1-Organyl-2-lyso-sn-glycero-3-phosphocholine => 1-Radyl-2-acyl-sn-glycero-3-phosphocholine. Acyl-CoA + 1-Organyl-2-lyso-sn-glycero-3-phosphocholine <=> CoA + 1-Radyl-2-acyl-sn-glycero-3-phosphocholine (R03438, EC 2.3.1.23). Catalysed by lysophosphatidylcholine acyltransferase / lyso-PAF acetyltransferase: LPCAT.
* 1-Radyl-2-acyl-sn-glycero-3-phosphocholine => 1-Organyl-2-lyso-sn-glycero-3-phosphocholine. 1-Radyl-2-acyl-sn-glycero-3-phosphocholine + H2O <=> 1-Organyl-2-lyso-sn-glycero-3-phosphocholine + Carboxylate (R07387, EC 3.1.1.4). Catalysed by secretory phospholipase A2: 106614248, 106616173, GIIIspla2, GXIVsPLA2, sPLA2; calcium-independent phospholipase A2: iPLA2-VIA.
* 2-Acyl-1-alkyl-sn-glycero-3-phosphate => 1-Alkyl-2-acylglycerol. 2-Acyl-1-alkyl-sn-glycero-3-phosphate + H2O <=> 1-Alkyl-2-acylglycerol + Orthophosphate (R04162, EC 3.1.3.4). Catalysed by phospholipid phosphatase: wun (106621265), 106621494, 106623551, laza (106623664), 106623665, 106625423.
* 1-Alkyl-2-acylglycerol => 1-Alkyl-2-acylglycerophosphoethanolamine. CDP-ethanolamine + 1-Alkyl-2-acylglycerol <=> CMP + 1-Alkyl-2-acylglycerophosphoethanolamine (R06364, EC 2.7.8.1). Catalysed by ethanolaminephosphotransferase: bbc, 106621812, 106623178.
* 1-Alkyl-2-acylglycerophosphoethanolamine => O-1-Alk-1-enyl-2-acyl-sn-glycero-3-phosphoethanolamine. 1-Alkyl-2-acylglycerophosphoethanolamine + 2 Ferrocytochrome b5 + Oxygen + 2 H+ <=> O-1-Alk-1-enyl-2-acyl-sn-glycero-3-phosphoethanolamine + 2 Ferricytochrome b5 + 2 H2O (R04571, EC 1.14.19.77). Catalysed by plasmanylethanolamine desaturase: Kua (106626460).
* Acylglycerone phosphate => O-Alkylglycerone phosphate. Acylglycerone phosphate + Long-chain alcohol <=> O-Alkylglycerone phosphate + Long-chain acid anion (R04311, EC 2.5.1.26). Catalysed by alkyldihydroxyacetonephosphate synthase: Agps (106622036).

This pathway is Ether lipid metabolism - Bactrocera oleae (olive fruit fly).
KEGG pathway bod00565
Class: Metabolism > Lipid metabolism
